Organism: Eucalyptus grandis
Source: MapMan bin assignment (PLAZA 5.0)

Aminotransferase (5):
- LOC104440877 (probable aminotransferase TAT2)
- LOC104440906 (probable aminotransferase TAT2)
- LOC104440927 (probable aminotransferase TAT2)
- LOC104448486 (probable aminotransferase TAT2)
- LOC104456865 (nicotianamine aminotransferase 1)

Homogentisate dioxygenase (2):
- LOC104448501 (homogentisate 1,2-dioxygenase)
- LOC104448502 (homogentisate 1,2-dioxygenase)

Maleylacetoacetate isomerase (2):
LOC104441312 LOC104442239

Fumarylacetoacetate hydrolase (1):
LOC104428575

MapMan bin: Amino acid metabolism > degradation > aromatic amino acid > tyrosine
Identifier: 4.2.8.4
Parent bin: Amino acid metabolism > degradation > aromatic amino acid
Child terms with annotated genes: Amino acid metabolism > degradation > aromatic amino acid > tyrosine > tyrosine aminotransferase (TAT) (5); Amino acid metabolism > degradation > aromatic amino acid > tyrosine > homogentisate dioxygenase (2); Amino acid metabolism > degradation > aromatic amino acid > tyrosine > maleylacetoacetate isomerase (2); Amino acid metabolism > degradation > aromatic amino acid > tyrosine > fumarylacetoacetate hydrolase (FAH) (1)
